A KEGG organism pathway
Organism: Vibrio mediterranei (Prokaryotes > Bacteria > other Gammaproteobacteria > Vibrio)
Genes are placed on KEGG's reference pathway by orthology. The organism may not use every step.

Reactions:
1,3,4,6-Tetrachloro-1,4-cyclohexadiene => 2,4,5-Trichloro-2,5-cyclohexadiene-1-ol. 1,3,4,6-Tetrachloro-1,4-cyclohexadiene + H2O <=> 2,4,5-Trichloro-2,5-cyclohexadiene-1-ol + Hydrochloric acid (R05369, EC 3.8.1.5). Catalysed by haloalkane dehalogenase: BSZ05_17590.
2,4,5-Trichloro-2,5-cyclohexadiene-1-ol => 2,5-Dichloro-2,5-cyclohexadiene-1,4-diol. 2,4,5-Trichloro-2,5-cyclohexadiene-1-ol + H2O <=> 2,5-Dichloro-2,5-cyclohexadiene-1,4-diol + Hydrochloric acid (R05370, EC 3.8.1.5). Catalysed by haloalkane dehalogenase: BSZ05_17590.
beta-1,2,3,4,5,6-Hexachlorocyclohexane => beta-2,3,4,5,6-Pentachlorocyclohexanol. beta-1,2,3,4,5,6-Hexachlorocyclohexane + H2O <=> beta-2,3,4,5,6-Pentachlorocyclohexanol + Hydrochloric acid (R07669, EC 3.8.1.5). Catalysed by haloalkane dehalogenase: BSZ05_17590.
beta-2,3,4,5,6-Pentachlorocyclohexanol => beta-2,3,5,6-Tetrachloro-1,4-cyclohexanediol. beta-2,3,4,5,6-Pentachlorocyclohexanol + H2O <=> beta-2,3,5,6-Tetrachloro-1,4-cyclohexanediol + Hydrochloric acid (R07670, EC 3.8.1.5). Catalysed by haloalkane dehalogenase: BSZ05_17590.

The pathway described above: Chlorocyclohexane and chlorobenzene degradation - Vibrio mediterranei
KEGG pathway vsh00361
Class: Metabolism > Xenobiotics biodegradation and metabolism
